# RNA biosynthesis > transcriptional regulation > transcription factor (SBP)

Organism: Hordeum vulgare
Source: MapMan bin assignment (PLAZA 5.0)

Genes assigned to this bin (17):
Horvu_MOREX_6H01G203000, Horvu_MOREX_7H01G663800, Horvu_MOREX_7H01G663700, Horvu_MOREX_3H01G590900, Horvu_MOREX_7H01G309600, Horvu_MOREX_7H01G246000, Horvu_MOREX_5H01G448000, Horvu_MOREX_7H01G328000, Horvu_MOREX_2H01G597200, Horvu_MOREX_5H01G426600, Horvu_MOREX_1H01G385700, Horvu_MOREX_5H01G698500, Horvu_MOREX_6H01G130700, Horvu_MOREX_6H01G207000, Horvu_MOREX_2H01G692700, Horvu_MOREX_7H01G304800, Horvu_MOREX_2H01G319400

Identifier: 15.5.18
Parent bin: RNA biosynthesis > transcriptional regulation
